Biotin biosynthesis in Candida albicans SC5314

Class: Cofactor biosynthesis. Proteins placed by automatic annotation (unreviewed entries).

Other members. Genes: BIO3 (CAALFM_CR01920WA, Q5A975), BIO4 (CAALFM_CR01910CA, A0A1D8PS31), BIO2 (CAALFM_CR01930CA, A0A1D8PS33)
